Pathway: Phenylalanine, tyrosine and tryptophan biosynthesis - Niallia sp. Man26
KEGG pathway nil00400
Organism: Niallia sp. Man26 (Prokaryotes > Bacteria > Bacilli > Niallia)
Projected from a reference pathway through KEGG orthologs, so not all of it need apply to this organism.
Only part of this genome's gene assignments is listed here.
Class: Metabolism > Amino acid metabolism

Shikimate pathway, phosphoenolpyruvate + erythrose-4P => chorismate (module M00022, complete in this genome):
1. Phosphoenolpyruvate + D-Erythrose 4-phosphate => 2-Dehydro-3-deoxy-D-arabino-heptonate 7-phosphate. Reaction R01826.
2. 2-Dehydro-3-deoxy-D-arabino-heptonate 7-phosphate => 3-Dehydroquinate. 2-Dehydro-3-deoxy-D-arabino-heptonate 7-phosphate <=> 3-Dehydroquinate + Orthophosphate (R03083, EC 4.2.3.4). Catalysed by 3-dehydroquinate synthase: aroB (L8T27_012470).
3. 3-Dehydroquinate <=> 3-Dehydroshikimate. 3-Dehydroquinate <=> 3-Dehydroshikimate + H2O (R03084, EC 4.2.1.10). Catalysed by 3-dehydroquinate dehydratase I: aroD (L8T27_016105); 3-dehydroquinate dehydratase II: aroQ (L8T27_021895).
4. 3-Dehydroshikimate <=> Shikimate. Shikimate + NADP+ <=> 3-Dehydroshikimate + NADPH + H+ (R02413, EC 1.1.1.25). Catalysed by shikimate dehydrogenase: aroE (L8T27_013715).
5. Shikimate => Shikimate 3-phosphate. Reaction R02412.
6. Shikimate 3-phosphate <=> 5-O-(1-Carboxyvinyl)-3-phosphoshikimate. Phosphoenolpyruvate + Shikimate 3-phosphate <=> Orthophosphate + 5-O-(1-Carboxyvinyl)-3-phosphoshikimate (R03460, EC 2.5.1.19). Catalysed by 3-phosphoshikimate 1-carboxyvinyltransferase: aroA (L8T27_012450).
7. 5-O-(1-Carboxyvinyl)-3-phosphoshikimate => Chorismate. 5-O-(1-Carboxyvinyl)-3-phosphoshikimate <=> Chorismate + Orthophosphate (R01714, EC 4.2.3.5). Catalysed by chorismate synthase: aroC (L8T27_012475).

Tryptophan biosynthesis, chorismate => tryptophan (module M00023, complete in this genome):
1. Chorismate => Anthranilate. Chorismate + Ammonia <=> Anthranilate + Pyruvate + H2O (R00985, EC 4.1.3.27). Catalysed by anthranilate synthase component I: trpE (L8T27_010880); anthranilate synthase component II: L8T27_010875. Alternatively: Chorismate + L-Glutamine <=> Anthranilate + Pyruvate + L-Glutamate (R00986, EC 4.1.3.27). Catalysed by anthranilate synthase component I: trpE; anthranilate synthase component II: L8T27_010875.
2. Anthranilate <=> N-(5-Phospho-D-ribosyl)anthranilate. Reaction R01073.
3. N-(5-Phospho-D-ribosyl)anthranilate <=> 1-(2-Carboxyphenylamino)-1-deoxy-D-ribulose 5-phosphate. Reaction R03509.
4. 1-(2-Carboxyphenylamino)-1-deoxy-D-ribulose 5-phosphate <=> Indoleglycerol phosphate. 1-(2-Carboxyphenylamino)-1-deoxy-D-ribulose 5-phosphate <=> Indoleglycerol phosphate + CO2 + H2O (R03508, EC 4.1.1.48). Catalysed by indole-3-glycerol phosphate synthase: trpC (L8T27_010865).
5. Indoleglycerol phosphate <=> L-Tryptophan. L-Serine + Indoleglycerol phosphate <=> L-Tryptophan + D-Glyceraldehyde 3-phosphate + H2O (R02722, EC 4.2.1.20). Catalysed by tryptophan synthase alpha chain: trpA (L8T27_010850).

Phenylalanine biosynthesis, chorismate => phenylpyruvate => phenylalanine (module M00024, partly present):
1. Chorismate <=> Prephenate (R01715, EC 5.4.99.5). Catalysed by chorismate mutase: aroH (L8T27_012465).
2. Prephenate => Phenylpyruvate. Prephenate <=> Phenylpyruvate + H2O + CO2 (R01373, EC 4.2.1.51). Catalysed by prephenate dehydratase: pheA (L8T27_014090).
3. Phenylpyruvate <=> L-Phenylalanine. L-Phenylalanine + 2-Oxoglutarate <=> Phenylpyruvate + L-Glutamate (R00694, EC 2.6.1.1, 2.6.1.9). Catalysed by aspartate aminotransferase: L8T27_012345; histidinol-phosphate aminotransferase: hisC (L8T27_012460).

Further reactions:
  3-(4-Hydroxyphenyl)pyruvate <=> L-Tyrosine. L-Tyrosine + 2-Oxoglutarate <=> 3-(4-Hydroxyphenyl)pyruvate + L-Glutamate (R00734, EC 2.6.1.1, 2.6.1.9). Catalysed by aspartate aminotransferase: L8T27_012345; histidinol-phosphate aminotransferase: hisC.
  L-Arogenate => L-Phenylalanine. L-Arogenate <=> L-Phenylalanine + H2O + CO2 (R00691, EC 4.2.1.51). Catalysed by prephenate dehydratase: pheA.
  Indoleglycerol phosphate <=> Indole. Indoleglycerol phosphate <=> Indole + D-Glyceraldehyde 3-phosphate (R02340, EC 4.2.1.20). Catalysed by tryptophan synthase alpha chain: trpA.
  Indole => L-Tryptophan. L-Serine + Indole <=> L-Tryptophan + H2O (R00674, EC 4.2.1.20). Catalysed by tryptophan synthase alpha chain: trpA.

Modules complete in this genome:
  Shikimate pathway, phosphoenolpyruvate + erythrose-4P => chorismate (M00022)
  Tryptophan biosynthesis, chorismate => tryptophan (M00023)
